Phenylalanine metabolism - Klebsiella quasivariicola
KEGG pathway kqv00360
Organism: Klebsiella quasivariicola (Prokaryotes > Bacteria > Enterobacteria > Klebsiella)
The steps and any description are KEGG's general ones. This genome's genes are matched to them by orthology.
Class: Metabolism > Amino acid metabolism

## Phenylacetate degradation, phenylaxetate => acetyl-CoA/succinyl-CoA (module M00878, complete in this genome)
Step 1: Phenylacetic acid => Phenylacetyl-CoA. ATP + Phenylacetic acid + CoA <=> AMP + Diphosphate + Phenylacetyl-CoA (R02539, EC 6.2.1.30). Catalysed by phenylacetate-CoA ligase: paaF (B8P98_15220).
Step 2: Phenylacetyl-CoA => 2-(1,2-Epoxy-1,2-dihydrophenyl)acetyl-CoA. Phenylacetyl-CoA + Oxygen + NADPH + H+ <=> 2-(1,2-Epoxy-1,2-dihydrophenyl)acetyl-CoA + H2O + NADP+ (R09838, EC 1.14.13.149). Catalysed by ring-1,2-phenylacetyl-CoA epoxidase subunit PaaA: B8P98_15270; ring-1,2-phenylacetyl-CoA epoxidase subunit PaaB: B8P98_15265; ring-1,2-phenylacetyl-CoA epoxidase subunit PaaC: paaI (B8P98_15260); ring-1,2-phenylacetyl-CoA epoxidase subunit PaaD: paaJ (B8P98_15255); ring-1,2-phenylacetyl-CoA epoxidase subunit PaaE: B8P98_15250.
Step 3: 2-(1,2-Epoxy-1,2-dihydrophenyl)acetyl-CoA <=> 2-Oxepin-2(3H)-ylideneacetyl-CoA (R09837, EC 5.3.3.18). Catalysed by 2-(1,2-epoxy-1,2-dihydrophenyl)acetyl-CoA isomerase: paaB (B8P98_15240).
Step 4: 2-Oxepin-2(3H)-ylideneacetyl-CoA => 3-Oxo-5,6-dehydrosuberyl-CoA semialdehyde. 2-Oxepin-2(3H)-ylideneacetyl-CoA + H2O <=> 3-Oxo-5,6-dehydrosuberyl-CoA semialdehyde (R09836, EC 3.3.2.12). Catalysed by oxepin-CoA hydrolase / 3-oxo-5,6-dehydrosuberyl-CoA semialdehyde dehydrogenase: paaN (B8P98_15275).
Step 5: 3-Oxo-5,6-dehydrosuberyl-CoA semialdehyde => 3-Oxo-5,6-dehydrosuberyl-CoA. 3-Oxo-5,6-dehydrosuberyl-CoA semialdehyde + NADP+ + H2O <=> 3-Oxo-5,6-dehydrosuberyl-CoA + NADPH + H+ (R09820, EC 1.2.1.91). Catalysed by oxepin-CoA hydrolase / 3-oxo-5,6-dehydrosuberyl-CoA semialdehyde dehydrogenase: paaN.
Step 6: 3-Oxo-5,6-dehydrosuberyl-CoA => 5-Carboxy-2-pentenoyl-CoA. 3-Oxo-5,6-dehydrosuberyl-CoA + CoA <=> 5-Carboxy-2-pentenoyl-CoA + Acetyl-CoA (R09839, EC 2.3.1.223). Catalysed by 3-oxo-5,6-didehydrosuberyl-CoA/3-oxoadipyl-CoA thiolase: pcaF (B8P98_15225); 2-(1,2-epoxy-1,2-dihydrophenyl)acetyl-CoA isomerase: paaB.
Step 7: 5-Carboxy-2-pentenoyl-CoA => (3S)-3-Hydroxyadipyl-CoA. 5-Carboxy-2-pentenoyl-CoA + H2O <=> (3S)-3-Hydroxyadipyl-CoA (R06942, EC 4.2.1.17). Catalysed by enoyl-CoA hydratase: B8P98_15245.
Step 8: (3S)-3-Hydroxyadipyl-CoA => 3-Oxoadipyl-CoA. (3S)-3-Hydroxyadipyl-CoA + NAD+ <=> 3-Oxoadipyl-CoA + NADH + H+ (R06941, EC 1.1.1.157). Catalysed by 3-hydroxybutyryl-CoA dehydrogenase: B8P98_12135, B8P98_15235.
Step 9: 3-Oxoadipyl-CoA => Succinyl-CoA. Succinyl-CoA + Acetyl-CoA <=> CoA + 3-Oxoadipyl-CoA (R00829, EC 2.3.1.174). Catalysed by 3-oxo-5,6-didehydrosuberyl-CoA/3-oxoadipyl-CoA thiolase: pcaF.

## Trans-cinnamate degradation, trans-cinnamate => acetyl-CoA (module M00545, complete in this genome)
Step 1: trans-Cinnamate => cis-3-(3-Carboxyethenyl)-3,5-cyclohexadiene-1,2-diol. Reaction R06783. No gene is listed for this step.
Step 2: cis-3-(3-Carboxyethenyl)-3,5-cyclohexadiene-1,2-diol => trans-2,3-Dihydroxycinnamate. Reaction R06785. No gene is listed for this step.
Step 3: From the substrate of step 1: trans-Cinnamate => trans-3-Hydroxycinnamate. Reaction R06781. No gene is listed for this step.
Step 4: trans-3-Hydroxycinnamate => trans-2,3-Dihydroxycinnamate. trans-3-Hydroxycinnamate + Oxygen + NADH + H+ <=> trans-2,3-Dihydroxycinnamate + H2O + NAD+ (R06787, EC 1.14.13.127). Catalysed by 3-(3-hydroxy-phenyl)propionate hydroxylase: mhpA (B8P98_11790).
Step 5: trans-2,3-Dihydroxycinnamate => 2-Hydroxy-6-ketononatrienedioate. trans-2,3-Dihydroxycinnamate + Oxygen <=> 2-Hydroxy-6-ketononatrienedioate (R06788, EC 1.13.11.16). Catalysed by 2,3-dihydroxyphenylpropionate 1,2-dioxygenase: mhpB (B8P98_11795).
Step 6: 2-Hydroxy-6-ketononatrienedioate => 2-Hydroxy-2,4-pentadienoate. 2-Hydroxy-6-ketononatrienedioate + H2O <=> 2-Hydroxy-2,4-pentadienoate + Fumarate (R06789, EC 3.7.1.14). Catalysed by 2-hydroxy-6-oxonona-2,4-dienedioate hydrolase: B8P98_11800.
Step 7: 2-Hydroxy-2,4-pentadienoate => 4-Hydroxy-2-oxopentanoate. 2-Hydroxy-2,4-pentadienoate + H2O <=> 4-Hydroxy-2-oxopentanoate (R02601, EC 4.2.1.80). Catalysed by 2-keto-4-pentenoate hydratase: B8P98_11805.
Step 8: 4-Hydroxy-2-oxopentanoate => Acetaldehyde. Acetaldehyde + Pyruvate <=> 4-Hydroxy-2-oxopentanoate (R00750, EC 4.1.3.39). Catalysed by 4-hydroxy 2-oxovalerate aldolase: dmpG (B8P98_11815).
Step 9: Acetaldehyde <=> Acetyl-CoA. Acetaldehyde + CoA + NAD+ <=> Acetyl-CoA + NADH + H+ (R00228, EC 1.2.1.10). Catalysed by acetaldehyde dehydrogenase: B8P98_11810.

## Further reactions
  3-(2,3-Dihydroxyphenyl)propanoate => 2-Hydroxy-6-oxonona-2,4-diene-1,9-dioate. 3-(2,3-Dihydroxyphenyl)propanoate + Oxygen <=> 2-Hydroxy-6-oxonona-2,4-diene-1,9-dioate (R04376, EC 1.13.11.16). Catalysed by 2,3-dihydroxyphenylpropionate 1,2-dioxygenase: mhpB.
  2-Hydroxy-6-oxonona-2,4-diene-1,9-dioate => Succinate + 2-Hydroxy-2,4-pentadienoate. 2-Hydroxy-2,4-pentadienoate + Succinate <=> 2-Hydroxy-6-oxonona-2,4-diene-1,9-dioate + H2O (R02603, EC 3.7.1.14). Catalysed by 2-hydroxy-6-oxonona-2,4-dienedioate hydrolase: B8P98_11800.
  3-(3-Hydroxyphenyl)propanoic acid => 3-(2,3-Dihydroxyphenyl)propanoate. 3-(3-Hydroxyphenyl)propanoic acid + Oxygen + NADH + H+ <=> 3-(2,3-Dihydroxyphenyl)propanoate + H2O + NAD+ (R06786, EC 1.14.13.127). Catalysed by 3-(3-hydroxy-phenyl)propionate hydroxylase: mhpA.
  Phenylacetyl-CoA => Phenylacetic acid. Phenylacetyl-CoA + H2O <=> Phenylacetic acid + CoA (R09840, EC 3.1.2.-). Catalysed by acyl-CoA thioesterase: paaD (B8P98_15230).
  Phenyllactate <=> Phenylpyruvate. Phenyllactate + NAD+ <=> Phenylpyruvate + NADH + H+ (R01370, EC 1.1.1.237). Catalysed by hydroxycarboxylate dehydrogenase B: B8P98_11955.
  Phenylpyruvate <=> L-Phenylalanine. L-Phenylalanine + 2-Oxoglutarate <=> Phenylpyruvate + L-Glutamate (R00694, EC 2.6.1.1, 2.6.1.57, 2.6.1.9). Catalysed by aspartate aminotransferase: B8P98_18470; histidinol-phosphate aminotransferase: B8P98_09450; aromatic-amino-acid transaminase: B8P98_26015.
  D-Phenylalanine => Phenylpyruvate. D-Phenylalanine + H2O + Quinone <=> Phenylpyruvate + Ammonia + Hydroquinone (R01374, EC 1.4.5.1). Catalysed by D-amino-acid dehydrogenase: B8P98_10815, B8P98_11540.
  Phenylacetaldehyde <=> Phenylacetic acid. Phenylacetaldehyde + NAD+ + H2O <=> Phenylacetic acid + NADH + H+ (R02536, EC 1.2.1.39). Catalysed by phenylacetaldehyde dehydrogenase: B8P98_15350.
  L-Phenylalanine => N-Acetyl-L-phenylalanine. Acetyl-CoA + L-Phenylalanine <=> CoA + N-Acetyl-L-phenylalanine (R00693, EC 2.3.1.53). Catalysed by L-phenylalanine/L-methionine N-acetyltransferase: B8P98_01595.
  L-Phenylalanine => 2-Phenylacetamide. L-Phenylalanine + Oxygen <=> 2-Phenylacetamide + CO2 (R00698, EC 1.11.1.21). Catalysed by catalase-peroxidase: katG (B8P98_13445).
  Phenethylamine <=> Phenylacetaldehyde. Phenethylamine + Oxygen + H2O <=> Phenylacetaldehyde + Ammonia + Hydrogen peroxide (R02613, EC 1.4.3.21). Catalysed by primary-amine oxidase: B8P98_15285.
  Phenyllactate <=> Phenylpyruvate. Phenyllactate + NADP+ <=> Phenylpyruvate + NADPH + H+ (R01371, EC 1.1.1.237). Catalysed by hydroxycarboxylate dehydrogenase B: B8P98_11955.
  Phenylethyl alcohol <=> Phenylacetaldehyde. Phenylethyl alcohol + NAD+ <=> Phenylacetaldehyde + NADH + H+ (R02611, EC 1.1.1.90). Catalysed by aryl-alcohol dehydrogenase: B8P98_12760.

## Compounds on the reference map, across all species
Pyruvate; Acetyl-CoA; Succinate; L-Phenylalanine; L-Tyrosine; Acetaldehyde; Succinyl-CoA; Fumarate; Phenylpyruvate; trans-Cinnamate; Benzoyl-CoA; Phenylacetyl-CoA; 2-Hydroxy-2,4-pentadienoate; Phenylacetaldehyde; 4-Hydroxyphenylacetate; 3-(2-Hydroxyphenyl)propanoate; trans-2-Hydroxycinnamate; alpha-Oxo-benzeneacetic acid; 3-Oxoadipyl-CoA; D-Phenylalanine; 2-Phenylacetamide; 2-Hydroxy-3-phenylpropenoate; N-Acetyl-L-phenylalanine; 4-Hydroxy-2-oxopentanoate; 3-(2,3-Dihydroxyphenyl)propanoate; Phenylacetylglutamine; 2-Hydroxy-6-oxonona-2,4-diene-1,9-dioate; Phenethylamine; 3-Hydroxyphenylacetate; Phenylacetylglycine; Phenyllactate; Phenylpropanoate; 2-Hydroxyphenylacetate; Phenylethyl alcohol; 2,6-Dihydroxyphenylacetate; Phenylacetic acid; 3-(3-Hydroxyphenyl)propanoic acid; cis-3-(Carboxy-ethyl)-3,5-cyclo-hexadiene-1,2-diol; trans-3-Hydroxycinnamate; cis-3-(3-Carboxyethenyl)-3,5-cyclohexadiene-1,2-diol; trans-2,3-Dihydroxycinnamate; 2-Hydroxy-6-ketononatrienedioate; 5-Carboxy-2-pentenoyl-CoA; (3S)-3-Hydroxyadipyl-CoA; Phenylglyoxylyl-CoA; 3-Oxo-5,6-dehydrosuberyl-CoA; 3-Oxo-5,6-dehydrosuberyl-CoA semialdehyde; 2-Oxepin-2(3H)-ylideneacetyl-CoA; 2-(1,2-Epoxy-1,2-dihydrophenyl)acetyl-CoA; Polyporic acid; Ascocorynin

## Modules complete in this genome
  Trans-cinnamate degradation, trans-cinnamate => acetyl-CoA (M00545)
  Phenylacetate degradation, phenylaxetate => acetyl-CoA/succinyl-CoA (M00878)

## Related pathways
  Glycolysis / Gluconeogenesis; Citrate cycle (TCA cycle); Tyrosine metabolism; Benzoate degradation; Phenylalanine, tyrosine and tryptophan biosynthesis; Styrene degradation
